A KEGG organism pathway
Organism: Leptodesmis sichuanensis (Prokaryotes > Bacteria > Cyanobacteriota > Leptodesmis)
Genes are placed on KEGG's reference pathway by orthology. The organism may not use every step.

## Reaction sequence 1
1) Pimeloyl-[acyl-carrier protein] => 8-Amino-7-oxononanoate. Pimeloyl-[acyl-carrier protein] + L-Alanine <=> 8-Amino-7-oxononanoate + Acyl-carrier protein + CO2 (R10124, EC 2.3.1.47). Catalysed by 8-amino-7-oxononanoate synthase: bioF (KIK02_18030).
2) New starting compound: Pimeloyl-CoA => 8-Amino-7-oxononanoate. Pimeloyl-CoA + L-Alanine <=> 8-Amino-7-oxononanoate + CoA + CO2 (R03210, EC 2.3.1.47). Catalysed by 8-amino-7-oxononanoate synthase: bioF.
3) 8-Amino-7-oxononanoate => 8-Amino-7-(carboxyamino)nonanoate. 8-Amino-7-oxononanoate + Protein lysine + CO2 <=> 8-Amino-7-(carboxyamino)nonanoate + [Protein]-(S)-2-amino-6-oxohexanoate (R12935, EC 2.6.1.121). Catalysed by 8-amino-7-oxononanoate carboxylating dehydrogenase: KIK02_03870.
4) 8-Amino-7-(carboxyamino)nonanoate => Dethiobiotin. 8-Amino-7-(carboxyamino)nonanoate + ATP <=> Dethiobiotin + ADP + Orthophosphate (R12934, EC 6.3.3.3). Catalysed by dethiobiotin synthetase: bioD (KIK02_14835).
5) Dethiobiotin => Biotin. Dethiobiotin + Sulfur donor + 2 S-Adenosyl-L-methionine + 2 e- + 2 H+ <=> Biotin + 2 L-Methionine + 2 5'-Deoxyadenosine (R01078, EC 2.8.1.6). Catalysed by biotin synthase: bioB (KIK02_08085).

## Reaction sequence 2 (genes listed for only part of it)
1) Malonyl-[acyl-carrier protein] => Malonyl-[acp] methyl ester. Reaction R09543. No gene is listed for this step.
2) Malonyl-[acp] methyl ester => 3-Ketoglutaryl-[acp] methyl ester. Malonyl-[acp] methyl ester + Malonyl-[acyl-carrier protein] <=> 3-Ketoglutaryl-[acp] methyl ester + CO2 + Acyl-carrier protein (R10115, EC 2.3.1.179). Catalysed by 3-oxoacyl-[acyl-carrier-protein] synthase II: KIK02_18770, fabF (KIK02_24285).
3) 3-Ketoglutaryl-[acp] methyl ester => 3-Hydroxyglutaryl-[acp] methyl ester. 3-Ketoglutaryl-[acp] methyl ester + NADPH + H+ <=> 3-Hydroxyglutaryl-[acp] methyl ester + NADP+ (R10116, EC 1.1.1.100). Catalysed by 3-oxoacyl-[acyl-carrier protein] reductase: fabG (KIK02_11395).
4) 3-Hydroxyglutaryl-[acp] methyl ester => Enoylglutaryl-[acp] methyl ester. 3-Hydroxyglutaryl-[acp] methyl ester <=> Enoylglutaryl-[acp] methyl ester + H2O (R10117, EC 4.2.1.59). Catalysed by 3-hydroxyacyl-[acyl-carrier-protein] dehydratase: fabZ (KIK02_08520).
5) Enoylglutaryl-[acp] methyl ester => Glutaryl-[acp] methyl ester. Enoylglutaryl-[acp] methyl ester + NADPH + H+ <=> Glutaryl-[acp] methyl ester + NADP+ (R10118, EC 1.3.1.10). Catalysed by enoyl-[acyl-carrier protein] reductase I: fabI (KIK02_06000).
6) Glutaryl-[acp] methyl ester => 3-Ketopimeloyl-[acp] methyl ester. Glutaryl-[acp] methyl ester + Malonyl-[acyl-carrier protein] <=> 3-Ketopimeloyl-[acp] methyl ester + CO2 + Acyl-carrier protein (R10119, EC 2.3.1.179). Catalysed by 3-oxoacyl-[acyl-carrier-protein] synthase II: KIK02_18770, fabF.
7) 3-Ketopimeloyl-[acp] methyl ester => 3-Hydroxypimeloyl-[acp] methyl ester. 3-Ketopimeloyl-[acp] methyl ester + NADPH + H+ <=> 3-Hydroxypimeloyl-[acp] methyl ester + NADP+ (R10120, EC 1.1.1.100). Catalysed by 3-oxoacyl-[acyl-carrier protein] reductase: fabG.
8) 3-Hydroxypimeloyl-[acp] methyl ester => Enoylpimeloyl-[acp] methyl ester. 3-Hydroxypimeloyl-[acp] methyl ester <=> Enoylpimeloyl-[acp] methyl ester + H2O (R10121, EC 4.2.1.59). Catalysed by 3-hydroxyacyl-[acyl-carrier-protein] dehydratase: fabZ.
9) Enoylpimeloyl-[acp] methyl ester => Pimeloyl-[acyl-carrier protein] methyl ester. Enoylpimeloyl-[acp] methyl ester + NADPH + H+ <=> Pimeloyl-[acyl-carrier protein] methyl ester + NADP+ (R10122, EC 1.3.1.10). Catalysed by enoyl-[acyl-carrier protein] reductase I: fabI.
10) Pimeloyl-[acyl-carrier protein] methyl ester => Pimeloyl-[acyl-carrier protein]. Reaction R09725. No gene is listed for this step.

## Further reactions
* 7,8-Diaminononanoate => Dethiobiotin. ATP + 7,8-Diaminononanoate + CO2 <=> ADP + Orthophosphate + Dethiobiotin (R03182, EC 6.3.3.3). Catalysed by dethiobiotin synthetase: bioD.
* Biotin => Biotinyl-5'-AMP. ATP + Biotin <=> Diphosphate + Biotinyl-5'-AMP (R01074, EC 6.3.4.15). Catalysed by BirA family transcriptional regulator, biotin operon repressor / biotin---[acetyl-CoA-carboxylase] ligase: KIK02_18165.
* Biotinyl-5'-AMP => Holo-[carboxylase]. Biotinyl-5'-AMP + Apo-[carboxylase] <=> AMP + Holo-[carboxylase] (R05145, EC 6.3.4.15). Catalysed by BirA family transcriptional regulator, biotin operon repressor / biotin---[acetyl-CoA-carboxylase] ligase: KIK02_18165.

This pathway is Biotin metabolism - Leptodesmis sichuanensis.
KEGG pathway lsc00780
Class: Metabolism > Metabolism of cofactors and vitamins

## Modules complete in this genome
* Biotin biosynthesis, BioU pathway, pimeloyl-ACP/CoA => biotin (M00950)
